KDO(2)-lipid A biosynthesis in Xanthobacter tagetidis

Class: Glycolipid biosynthesis. Proteins placed by automatic annotation (unreviewed entries).

Other members. Genes: acpP (D9R14_01950, A0A3L7AQ68)
